Carubv10014365m.g targets
Capsella rubella, PlantRegMap

Method: promoter motif matches that lie in conserved elements or pass the FunTFBS conservation filter

Targets with a functional binding site (FunTFBS) (214):
Carubv10000284m.g Carubv10000404m.g Carubv10000628m.g Carubv10000868m.g Carubv10000884m.g Carubv10000885m.g Carubv10000994m.g Carubv10001313m.g Carubv10001432m.g Carubv10001591m.g Carubv10001638m.g Carubv10002107m.g Carubv10002142m.g Carubv10002181m.g Carubv10002363m.g Carubv10002435m.g Carubv10002570m.g Carubv10002860m.g Carubv10002879m.g Carubv10003030m.g Carubv10003101m.g Carubv10003152m.g Carubv10003213m.g Carubv10003225m.g Carubv10003438m.g
Carubv10003487m.g Carubv10003556m.g Carubv10003567m.g Carubv10003744m.g Carubv10003905m.g Carubv10004122m.g Carubv10004237m.g Carubv10004275m.g Carubv10004322m.g Carubv10004496m.g Carubv10004829m.g Carubv10004966m.g Carubv10005016m.g Carubv10005063m.g Carubv10005201m.g Carubv10005453m.g Carubv10005678m.g Carubv10005806m.g Carubv10005987m.g Carubv10006060m.g Carubv10006545m.g Carubv10006603m.g Carubv10006618m.g Carubv10006736m.g Carubv10006775m.g
Carubv10007013m.g Carubv10007021m.g Carubv10007063m.g Carubv10007064m.g Carubv10007118m.g Carubv10007227m.g Carubv10007311m.g Carubv10007351m.g Carubv10007372m.g Carubv10007383m.g Carubv10007601m.g Carubv10007619m.g Carubv10007649m.g Carubv10007809m.g Carubv10008078m.g Carubv10008101m.g Carubv10008124m.g Carubv10008268m.g Carubv10008422m.g Carubv10008612m.g Carubv10008677m.g Carubv10008806m.g Carubv10009097m.g Carubv10009243m.g Carubv10009348m.g
Carubv10009522m.g Carubv10009543m.g Carubv10009848m.g Carubv10009883m.g Carubv10010081m.g Carubv10010421m.g Carubv10010507m.g Carubv10010854m.g Carubv10010920m.g Carubv10011415m.g Carubv10011426m.g Carubv10011468m.g Carubv10011470m.g Carubv10011550m.g Carubv10011574m.g Carubv10011950m.g Carubv10012143m.g Carubv10012330m.g Carubv10012331m.g Carubv10012492m.g Carubv10012971m.g Carubv10012982m.g Carubv10013182m.g Carubv10013203m.g Carubv10013218m.g
Carubv10013334m.g Carubv10013632m.g Carubv10013848m.g Carubv10013851m.g Carubv10014129m.g Carubv10014280m.g Carubv10014412m.g Carubv10014499m.g Carubv10014506m.g Carubv10014523m.g Carubv10014698m.g Carubv10014768m.g Carubv10014920m.g Carubv10015170m.g Carubv10015256m.g Carubv10015321m.g Carubv10015405m.g Carubv10015472m.g Carubv10015514m.g Carubv10015628m.g Carubv10015732m.g Carubv10015752m.g Carubv10015843m.g Carubv10015985m.g Carubv10016076m.g
Carubv10016086m.g Carubv10016177m.g Carubv10016192m.g Carubv10016269m.g Carubv10016463m.g Carubv10017140m.g Carubv10017307m.g Carubv10017394m.g Carubv10017683m.g Carubv10017819m.g Carubv10017826m.g Carubv10017911m.g Carubv10018166m.g Carubv10018246m.g Carubv10018372m.g Carubv10018492m.g Carubv10018637m.g Carubv10018711m.g Carubv10018786m.g Carubv10018788m.g Carubv10018954m.g Carubv10018988m.g Carubv10018990m.g Carubv10019135m.g Carubv10019141m.g
Carubv10019248m.g Carubv10019352m.g Carubv10019697m.g Carubv10019744m.g Carubv10019928m.g Carubv10020234m.g Carubv10020559m.g Carubv10020707m.g Carubv10020749m.g Carubv10020758m.g Carubv10020798m.g Carubv10020814m.g Carubv10020942m.g Carubv10021423m.g Carubv10021441m.g Carubv10021611m.g Carubv10021852m.g Carubv10022083m.g Carubv10022155m.g Carubv10022243m.g Carubv10022360m.g Carubv10022409m.g Carubv10022410m.g Carubv10022682m.g Carubv10022791m.g
Carubv10023297m.g Carubv10023462m.g Carubv10023765m.g Carubv10024125m.g Carubv10024155m.g Carubv10024325m.g Carubv10024775m.g Carubv10024845m.g Carubv10025095m.g Carubv10025169m.g Carubv10025217m.g Carubv10025227m.g Carubv10025462m.g Carubv10025701m.g Carubv10025905m.g Carubv10025944m.g Carubv10025975m.g Carubv10026073m.g Carubv10026105m.g Carubv10026195m.g Carubv10026219m.g Carubv10026463m.g Carubv10026684m.g Carubv10026700m.g Carubv10026794m.g
Carubv10027010m.g Carubv10027135m.g Carubv10027553m.g Carubv10027772m.g Carubv10027834m.g Carubv10027892m.g Carubv10027950m.g Carubv10027999m.g Carubv10028068m.g Carubv10028186m.g Carubv10028379m.g Carubv10028384m.g Carubv10028423m.g Carubv10028596m.g

Targets with a motif in a conserved element (908):
Carubv10001779m.g, Carubv10028554m.g, Carubv10011090m.g, Carubv10017360m.g, Carubv10021396m.g, Carubv10007837m.g, Carubv10028057m.g, Carubv10013069m.g, Carubv10002790m.g, Carubv10024668m.g, Carubv10006785m.g, Carubv10020052m.g, Carubv10006206m.g, Carubv10008502m.g, Carubv10023400m.g, Carubv10000030m.g, Carubv10009585m.g, Carubv10001530m.g, Carubv10015463m.g, Carubv10000087m.g, Carubv10006030m.g, Carubv10003673m.g, Carubv10020891m.g, Carubv10023806m.g, Carubv10004620m.g,
Carubv10023155m.g, Carubv10019364m.g, Carubv10024664m.g, Carubv10000822m.g, Carubv10022536m.g, Carubv10002260m.g, Carubv10006482m.g, Carubv10013665m.g, Carubv10004521m.g, Carubv10025812m.g, Carubv10005447m.g, Carubv10028649m.g, Carubv10026896m.g, Carubv10009057m.g, Carubv10022503m.g, Carubv10004112m.g, Carubv10021491m.g, Carubv10015279m.g, Carubv10013262m.g, Carubv10008377m.g, Carubv10016094m.g, Carubv10012389m.g, Carubv10025185m.g, Carubv10007097m.g, Carubv10014561m.g,
Carubv10007256m.g, Carubv10004255m.g, Carubv10003327m.g, Carubv10005479m.g, Carubv10014276m.g, Carubv10001180m.g, Carubv10023299m.g, Carubv10025136m.g, Carubv10028616m.g, Carubv10010380m.g, Carubv10010597m.g, Carubv10028567m.g, Carubv10004486m.g, Carubv10007713m.g, Carubv10014927m.g, Carubv10009691m.g, Carubv10028610m.g, Carubv10010412m.g, Carubv10026096m.g, Carubv10012606m.g, Carubv10003401m.g, Carubv10012456m.g, Carubv10020996m.g, Carubv10019225m.g, Carubv10012263m.g,
Carubv10008456m.g, Carubv10011986m.g, Carubv10028061m.g, Carubv10001721m.g, Carubv10023612m.g, Carubv10006840m.g, Carubv10003653m.g, Carubv10005531m.g, Carubv10017530m.g, Carubv10008746m.g, Carubv10008840m.g, Carubv10005162m.g, Carubv10009454m.g, Carubv10027874m.g, Carubv10021384m.g, Carubv10026816m.g, Carubv10001828m.g, Carubv10011881m.g, Carubv10022785m.g, Carubv10018234m.g, Carubv10009432m.g, Carubv10016737m.g, Carubv10012111m.g, Carubv10024622m.g, Carubv10024692m.g,
Carubv10004467m.g, Carubv10010868m.g, Carubv10003074m.g, Carubv10002659m.g, Carubv10005088m.g, Carubv10011719m.g, Carubv10006606m.g, Carubv10017646m.g, Carubv10017033m.g, Carubv10010469m.g, Carubv10010563m.g, Carubv10018474m.g, Carubv10001644m.g, Carubv10013808m.g, Carubv10028392m.g, Carubv10022187m.g, Carubv10026502m.g, Carubv10025159m.g, Carubv10021664m.g, Carubv10019438m.g, Carubv10006275m.g, Carubv10012410m.g, Carubv10002482m.g, Carubv10027062m.g, Carubv10008812m.g,
Carubv10012447m.g, Carubv10003019m.g, Carubv10011322m.g, Carubv10026036m.g, Carubv10002460m.g, Carubv10000823m.g, Carubv10008720m.g, Carubv10018752m.g, Carubv10002878m.g, Carubv10014007m.g, Carubv10025181m.g, Carubv10013400m.g, Carubv10006937m.g, Carubv10012910m.g, Carubv10002629m.g, Carubv10003584m.g, Carubv10003047m.g, Carubv10025377m.g, Carubv10000209m.g, Carubv10005719m.g, Carubv10005386m.g, Carubv10011195m.g, Carubv10024973m.g, Carubv10001521m.g, Carubv10025262m.g,
Carubv10006853m.g, Carubv10014981m.g, Carubv10022779m.g, Carubv10015422m.g, Carubv10014270m.g, Carubv10028063m.g, Carubv10024621m.g, Carubv10006307m.g, Carubv10028232m.g, Carubv10028516m.g, Carubv10002401m.g, Carubv10005371m.g, Carubv10007341m.g, Carubv10026168m.g, Carubv10001488m.g, Carubv10006747m.g, Carubv10013132m.g, Carubv10013409m.g, Carubv10011614m.g, Carubv10004706m.g, Carubv10026505m.g, Carubv10014751m.g, Carubv10005019m.g, Carubv10004648m.g, Carubv10025986m.g,
Carubv10018417m.g, Carubv10012010m.g, Carubv10019712m.g, Carubv10011878m.g, Carubv10025749m.g, Carubv10013757m.g, Carubv10012655m.g, Carubv10014987m.g, Carubv10016267m.g, Carubv10000570m.g, Carubv10009574m.g, Carubv10027359m.g, Carubv10025706m.g, Carubv10024746m.g, Carubv10000321m.g, Carubv10011251m.g, Carubv10023515m.g, Carubv10018868m.g, Carubv10023594m.g, Carubv10023524m.g, Carubv10000488m.g, Carubv10007830m.g, Carubv10000021m.g, Carubv10001448m.g, Carubv10009204m.g,
Carubv10010559m.g, Carubv10002086m.g, Carubv10019664m.g, Carubv10003172m.g, Carubv10005498m.g, Carubv10023522m.g, Carubv10011796m.g, Carubv10000066m.g, Carubv10027640m.g, Carubv10013066m.g, Carubv10010976m.g, Carubv10028453m.g, Carubv10022146m.g, Carubv10015856m.g, Carubv10019323m.g, Carubv10010555m.g, Carubv10013774m.g, Carubv10007851m.g, Carubv10006489m.g, Carubv10011586m.g, Carubv10013527m.g, Carubv10027089m.g, Carubv10010564m.g, Carubv10027720m.g, Carubv10000978m.g,
Carubv10026657m.g, Carubv10017187m.g, Carubv10022221m.g, Carubv10012383m.g, Carubv10011002m.g, Carubv10011206m.g, Carubv10016492m.g, Carubv10010333m.g, Carubv10022235m.g, Carubv10025800m.g, Carubv10000039m.g, Carubv10025796m.g, Carubv10015636m.g, Carubv10009806m.g, Carubv10018905m.g, Carubv10017866m.g, Carubv10023490m.g, Carubv10023341m.g, Carubv10010811m.g, Carubv10015489m.g, Carubv10010849m.g, Carubv10021950m.g, Carubv10020483m.g, Carubv10003476m.g, Carubv10018618m.g,
Carubv10025655m.g, Carubv10002932m.g, Carubv10019482m.g, Carubv10025883m.g, Carubv10026288m.g, Carubv10022942m.g, Carubv10015381m.g, Carubv10005915m.g, Carubv10006876m.g, Carubv10007663m.g, Carubv10003763m.g, Carubv10024779m.g, Carubv10018604m.g, Carubv10005947m.g, Carubv10002950m.g, Carubv10021841m.g, Carubv10026476m.g, Carubv10021643m.g, Carubv10022889m.g, Carubv10016853m.g, Carubv10009479m.g, Carubv10008841m.g, Carubv10015951m.g, Carubv10006055m.g, Carubv10016082m.g,
Carubv10002620m.g, Carubv10027766m.g, Carubv10024936m.g, Carubv10017962m.g, Carubv10022776m.g, Carubv10016289m.g, Carubv10008687m.g, Carubv10012376m.g, Carubv10004845m.g, Carubv10018451m.g, Carubv10022306m.g, Carubv10019250m.g, Carubv10022135m.g, Carubv10001193m.g, Carubv10011663m.g, Carubv10016674m.g, Carubv10004234m.g, Carubv10001024m.g, Carubv10003239m.g, Carubv10027144m.g, Carubv10010842m.g, Carubv10010913m.g, Carubv10003835m.g, Carubv10009292m.g, Carubv10015913m.g,
Carubv10002745m.g, Carubv10011999m.g, Carubv10003856m.g, Carubv10014900m.g, Carubv10002303m.g, Carubv10015864m.g, Carubv10017659m.g, Carubv10019758m.g, Carubv10001937m.g, Carubv10013792m.g, Carubv10001722m.g, Carubv10000539m.g, Carubv10008247m.g, Carubv10006660m.g, Carubv10022059m.g, Carubv10014015m.g, Carubv10010851m.g, Carubv10019062m.g, Carubv10006410m.g, Carubv10003486m.g, Carubv10013570m.g, Carubv10025790m.g, Carubv10011159m.g, Carubv10026025m.g, Carubv10027000m.g,
Carubv10003305m.g, Carubv10027627m.g, Carubv10015102m.g, Carubv10026289m.g, Carubv10015448m.g, Carubv10012387m.g, Carubv10016074m.g, Carubv10026472m.g, Carubv10016902m.g, Carubv10003579m.g, Carubv10021350m.g, Carubv10012664m.g, Carubv10001469m.g, Carubv10017306m.g, Carubv10013935m.g, Carubv10025754m.g, Carubv10009930m.g, Carubv10003804m.g, Carubv10013966m.g, Carubv10003077m.g, Carubv10007072m.g, Carubv10017593m.g, Carubv10007216m.g, Carubv10018588m.g, Carubv10027583m.g,
Carubv10006951m.g, Carubv10019228m.g, Carubv10025452m.g, Carubv10001805m.g, Carubv10018671m.g, Carubv10025350m.g, Carubv10005607m.g, Carubv10014151m.g, Carubv10006423m.g, Carubv10024396m.g, Carubv10011125m.g, Carubv10003383m.g, Carubv10021410m.g, Carubv10022500m.g, Carubv10021366m.g, Carubv10008508m.g, Carubv10006376m.g, Carubv10007645m.g, Carubv10015815m.g, Carubv10025068m.g, Carubv10013878m.g, Carubv10023965m.g, Carubv10023180m.g, Carubv10004731m.g, Carubv10006648m.g,
Carubv10012556m.g, Carubv10006205m.g, Carubv10001084m.g, Carubv10006250m.g, Carubv10005665m.g, Carubv10025117m.g, Carubv10028672m.g, Carubv10004855m.g, Carubv10003670m.g, Carubv10028586m.g, Carubv10014923m.g, Carubv10003706m.g, Carubv10015224m.g, Carubv10019630m.g, Carubv10010334m.g, Carubv10022575m.g, Carubv10026191m.g, Carubv10016186m.g, Carubv10024856m.g, Carubv10019247m.g, Carubv10012287m.g, Carubv10020067m.g, Carubv10013814m.g, Carubv10015801m.g, Carubv10009526m.g,
Carubv10018972m.g, Carubv10016097m.g, Carubv10009995m.g, Carubv10022887m.g, Carubv10025548m.g, Carubv10022982m.g, Carubv10016335m.g, Carubv10025611m.g, Carubv10022206m.g, Carubv10018741m.g, Carubv10013855m.g, Carubv10015692m.g, Carubv10022018m.g, Carubv10018970m.g, Carubv10000784m.g, Carubv10012506m.g, Carubv10001836m.g, Carubv10028506m.g, Carubv10003748m.g, Carubv10023771m.g, Carubv10019946m.g, Carubv10010625m.g, Carubv10003891m.g, Carubv10002075m.g, Carubv10006884m.g,
Carubv10004636m.g, Carubv10012445m.g, Carubv10018870m.g, Carubv10003542m.g, Carubv10016322m.g, Carubv10007148m.g, Carubv10004034m.g, Carubv10011464m.g, Carubv10001280m.g, Carubv10011695m.g, Carubv10026101m.g, Carubv10024144m.g, Carubv10000457m.g, Carubv10027202m.g, Carubv10009869m.g, Carubv10018534m.g, Carubv10025510m.g, Carubv10025461m.g, Carubv10000876m.g, Carubv10010523m.g, Carubv10011595m.g, Carubv10001345m.g, Carubv10011025m.g, Carubv10007023m.g, Carubv10016679m.g,
Carubv10013431m.g, Carubv10007862m.g, Carubv10004979m.g, Carubv10016139m.g, Carubv10006908m.g, Carubv10022320m.g, Carubv10000649m.g, Carubv10012942m.g, Carubv10004866m.g, Carubv10013340m.g, Carubv10008296m.g, Carubv10026884m.g, Carubv10011895m.g, Carubv10003609m.g, Carubv10020323m.g, Carubv10018963m.g, Carubv10005355m.g, Carubv10002499m.g, Carubv10010304m.g, Carubv10015587m.g, Carubv10018248m.g, Carubv10015373m.g, Carubv10015457m.g, Carubv10019371m.g, Carubv10013688m.g,
Carubv10007927m.g, Carubv10020596m.g, Carubv10025996m.g, Carubv10015115m.g, Carubv10016700m.g, Carubv10019213m.g, Carubv10014595m.g, Carubv10024192m.g, Carubv10002841m.g, Carubv10007291m.g, Carubv10003039m.g, Carubv10024214m.g, Carubv10012280m.g, Carubv10007206m.g, Carubv10027752m.g, Carubv10012246m.g, Carubv10025602m.g, Carubv10005032m.g, Carubv10021757m.g, Carubv10028303m.g, Carubv10010453m.g, Carubv10015331m.g, Carubv10019817m.g, Carubv10001762m.g, Carubv10023904m.g,
Carubv10004008m.g, Carubv10007485m.g, Carubv10008994m.g, Carubv10009300m.g, Carubv10012867m.g, Carubv10008231m.g, Carubv10002469m.g, Carubv10025994m.g, Carubv10015745m.g, Carubv10022001m.g, Carubv10012836m.g, Carubv10007833m.g, Carubv10021583m.g, Carubv10000481m.g, Carubv10002870m.g, Carubv10021471m.g, Carubv10027171m.g, Carubv10008507m.g, Carubv10020861m.g, Carubv10004441m.g, Carubv10011884m.g, Carubv10011044m.g, Carubv10016319m.g, Carubv10015234m.g, Carubv10009567m.g,
Carubv10024687m.g, Carubv10021686m.g, Carubv10022660m.g, Carubv10019398m.g, Carubv10011989m.g, Carubv10013813m.g, Carubv10015237m.g, Carubv10027139m.g, Carubv10020686m.g, Carubv10013780m.g, Carubv10016081m.g, Carubv10011657m.g, Carubv10008897m.g, Carubv10016172m.g, Carubv10002375m.g, Carubv10025047m.g, Carubv10014282m.g, Carubv10025823m.g, Carubv10019497m.g, Carubv10012648m.g, Carubv10008821m.g, Carubv10004071m.g, Carubv10017991m.g, Carubv10001014m.g, Carubv10013779m.g,
Carubv10024211m.g, Carubv10024914m.g, Carubv10003693m.g, Carubv10003503m.g, Carubv10002427m.g, Carubv10012985m.g, Carubv10022096m.g, Carubv10013969m.g, Carubv10000180m.g, Carubv10013663m.g, Carubv10003772m.g, Carubv10017283m.g, Carubv10000097m.g, Carubv10007468m.g, Carubv10025494m.g, Carubv10018735m.g, Carubv10027570m.g, Carubv10004410m.g, Carubv10019044m.g, Carubv10018465m.g, Carubv10003138m.g, Carubv10000363m.g, Carubv10023322m.g, Carubv10015136m.g, Carubv10020148m.g,
Carubv10020093m.g, Carubv10006714m.g, Carubv10017645m.g, Carubv10013210m.g, Carubv10016164m.g, Carubv10009791m.g, Carubv10000720m.g, Carubv10009992m.g, Carubv10015128m.g, Carubv10013577m.g, Carubv10023655m.g, Carubv10004174m.g, Carubv10005841m.g, Carubv10028484m.g, Carubv10006710m.g, Carubv10022827m.g, Carubv10011762m.g, Carubv10009419m.g, Carubv10025565m.g, Carubv10009673m.g, Carubv10006608m.g, Carubv10002409m.g, Carubv10023589m.g, Carubv10028435m.g, Carubv10027069m.g,
Carubv10023142m.g, Carubv10013378m.g, Carubv10017619m.g, Carubv10000778m.g, Carubv10021608m.g, Carubv10021262m.g, Carubv10016347m.g, Carubv10009217m.g, Carubv10025737m.g, Carubv10021954m.g, Carubv10015998m.g, Carubv10020730m.g, Carubv10013976m.g, Carubv10008086m.g, Carubv10020761m.g, Carubv10008878m.g, Carubv10008453m.g, Carubv10025897m.g, Carubv10006413m.g, Carubv10007679m.g, Carubv10005810m.g, Carubv10024765m.g, Carubv10008181m.g, Carubv10020869m.g, Carubv10016611m.g,
Carubv10025280m.g, Carubv10002095m.g, Carubv10006197m.g, Carubv10022402m.g, Carubv10028282m.g, Carubv10009341m.g, Carubv10011734m.g, Carubv10017647m.g, Carubv10002850m.g, Carubv10027998m.g, Carubv10003355m.g, Carubv10020209m.g, Carubv10022498m.g, Carubv10005731m.g, Carubv10008798m.g, Carubv10008207m.g, Carubv10020830m.g, Carubv10008459m.g, Carubv10001671m.g, Carubv10027890m.g, Carubv10011326m.g, Carubv10011867m.g, Carubv10002643m.g, Carubv10000923m.g, Carubv10011576m.g,
Carubv10000706m.g, Carubv10007492m.g, Carubv10005043m.g, Carubv10010389m.g, Carubv10003611m.g, Carubv10025059m.g, Carubv10015819m.g, Carubv10012327m.g, Carubv10005138m.g, Carubv10004143m.g, Carubv10004007m.g, Carubv10001769m.g, Carubv10027642m.g, Carubv10018958m.g, Carubv10008233m.g, Carubv10028073m.g, Carubv10026370m.g, Carubv10028146m.g, Carubv10027456m.g, Carubv10007365m.g, Carubv10026897m.g, Carubv10007007m.g, Carubv10006254m.g, Carubv10009666m.g, Carubv10022365m.g,
Carubv10020383m.g, Carubv10028661m.g, Carubv10012002m.g, Carubv10015744m.g, Carubv10011462m.g, Carubv10002475m.g, Carubv10025080m.g, Carubv10026110m.g, Carubv10011080m.g, Carubv10010379m.g, Carubv10011112m.g, Carubv10002419m.g, Carubv10011058m.g, Carubv10004627m.g, Carubv10004844m.g, Carubv10013385m.g, Carubv10006414m.g, Carubv10016901m.g, Carubv10018305m.g, Carubv10021515m.g, Carubv10014892m.g, Carubv10020980m.g, Carubv10024037m.g, Carubv10003279m.g, Carubv10021934m.g,
Carubv10028138m.g, Carubv10004016m.g, Carubv10003178m.g, Carubv10022957m.g, Carubv10001363m.g, Carubv10018277m.g, Carubv10015407m.g, Carubv10002877m.g, Carubv10016892m.g, Carubv10017755m.g, Carubv10025873m.g, Carubv10005862m.g, Carubv10018278m.g, Carubv10021061m.g, Carubv10020012m.g, Carubv10007306m.g, Carubv10007292m.g, Carubv10016361m.g, Carubv10024418m.g, Carubv10026984m.g, Carubv10014354m.g, Carubv10021146m.g, Carubv10014962m.g, Carubv10028445m.g, Carubv10001723m.g,
Carubv10005759m.g, Carubv10003658m.g, Carubv10006955m.g, Carubv10015151m.g, Carubv10026220m.g, Carubv10021016m.g, Carubv10019485m.g, Carubv10017011m.g, Carubv10028613m.g, Carubv10008258m.g, Carubv10022199m.g, Carubv10014043m.g, Carubv10013376m.g, Carubv10020178m.g, Carubv10025130m.g, Carubv10015848m.g, Carubv10021823m.g, Carubv10019911m.g, Carubv10006210m.g, Carubv10015081m.g, Carubv10018659m.g, Carubv10015182m.g, Carubv10009113m.g, Carubv10005967m.g, Carubv10024598m.g,
Carubv10012481m.g, Carubv10005542m.g, Carubv10022995m.g, Carubv10022764m.g, Carubv10002863m.g, Carubv10016134m.g, Carubv10025833m.g, Carubv10011340m.g, Carubv10010367m.g, Carubv10025334m.g, Carubv10027500m.g, Carubv10009591m.g, Carubv10011342m.g, Carubv10012008m.g, Carubv10027132m.g, Carubv10014258m.g, Carubv10025324m.g, Carubv10021727m.g, Carubv10010608m.g, Carubv10003625m.g, Carubv10012571m.g, Carubv10002774m.g, Carubv10018867m.g, Carubv10012057m.g, Carubv10023675m.g,
Carubv10016327m.g, Carubv10026763m.g, Carubv10028454m.g, Carubv10028150m.g, Carubv10007691m.g, Carubv10012485m.g, Carubv10008771m.g, Carubv10027704m.g, Carubv10002670m.g, Carubv10007016m.g, Carubv10024601m.g, Carubv10007700m.g, Carubv10008321m.g, Carubv10000829m.g, Carubv10019578m.g, Carubv10003389m.g, Carubv10023624m.g, Carubv10020645m.g, Carubv10028272m.g, Carubv10025157m.g, Carubv10028008m.g, Carubv10018869m.g, Carubv10018685m.g, Carubv10028025m.g, Carubv10024318m.g,
Carubv10010950m.g, Carubv10001558m.g, Carubv10010349m.g, Carubv10026711m.g, Carubv10005788m.g, Carubv10008965m.g, Carubv10018919m.g, Carubv10023542m.g, Carubv10009191m.g, Carubv10012318m.g, Carubv10001757m.g, Carubv10019246m.g, Carubv10018431m.g, Carubv10021739m.g, Carubv10027161m.g, Carubv10014177m.g, Carubv10023901m.g, Carubv10024199m.g, Carubv10007539m.g, Carubv10028621m.g, Carubv10026620m.g, Carubv10015754m.g, Carubv10003879m.g, Carubv10017542m.g, Carubv10020382m.g,
Carubv10028054m.g, Carubv10018692m.g, Carubv10001771m.g, Carubv10002138m.g, Carubv10028295m.g, Carubv10020990m.g, Carubv10009377m.g, Carubv10003468m.g, Carubv10025824m.g, Carubv10013332m.g, Carubv10017428m.g, Carubv10006464m.g, Carubv10000687m.g, Carubv10012587m.g, Carubv10002424m.g, Carubv10006934m.g, Carubv10028250m.g, Carubv10000560m.g, Carubv10000582m.g, Carubv10028385m.g, Carubv10021621m.g, Carubv10004049m.g, Carubv10002561m.g, Carubv10019171m.g, Carubv10005402m.g,
Carubv10024761m.g, Carubv10011419m.g, Carubv10003376m.g, Carubv10011849m.g, Carubv10016203m.g, Carubv10012312m.g, Carubv10000116m.g, Carubv10004141m.g, Carubv10015198m.g, Carubv10006215m.g, Carubv10006178m.g, Carubv10016768m.g, Carubv10003514m.g, Carubv10011313m.g, Carubv10008363m.g, Carubv10009436m.g, Carubv10016351m.g, Carubv10026960m.g, Carubv10008384m.g, Carubv10021938m.g, Carubv10003195m.g, Carubv10009679m.g, Carubv10000811m.g, Carubv10012494m.g, Carubv10023380m.g,
Carubv10015925m.g, Carubv10000507m.g, Carubv10012602m.g, Carubv10011009m.g, Carubv10012592m.g, Carubv10012007m.g, Carubv10022548m.g, Carubv10004146m.g, Carubv10024551m.g, Carubv10017474m.g, Carubv10018224m.g, Carubv10025139m.g, Carubv10009476m.g, Carubv10020646m.g, Carubv10019245m.g, Carubv10018276m.g, Carubv10004828m.g, Carubv10027314m.g, Carubv10002735m.g, Carubv10025752m.g, Carubv10026035m.g, Carubv10018362m.g, Carubv10015926m.g, Carubv10018922m.g, Carubv10023151m.g,
Carubv10003873m.g, Carubv10007089m.g, Carubv10000569m.g, Carubv10004119m.g, Carubv10016277m.g, Carubv10025942m.g, Carubv10007200m.g, Carubv10014404m.g
